CTP biosynthesis via de novo pathway in Actinotalea bogoriensis 69B4 = DSM 16987

Class: Pyrimidine metabolism. Proteins placed by automatic annotation (unreviewed entries).

Sub-pathway: UDP from UMP (UMPK route)
Step 1 of 1: UMP kinase (EC 2.7.4.22). Genes: pyrH (N869_03435, A0A0A0C0G6)
  UMP + ATP = UDP + ADP [RHEA:24400]

Sub-pathway: CTP from UDP
Step 2 of 2: CTP synthase (glutamine hydrolyzing) (EC 6.3.4.2). Genes: pyrG (N869_11725, A0A0A0BZ52)
  UTP + L-glutamine + ATP + H2O = CTP + L-glutamate + ADP + phosphate + 2 H(+) [RHEA:26426]
  UTP + NH4(+) + ATP = CTP + ADP + phosphate + 2 H(+) [RHEA:16597]
  L-glutamine + H2O = L-glutamate + NH4(+) [RHEA:15889]
